# Solute transport > primary active transport > ABC superfamily > ABC2 family

Organism: Magnolia biondii
Source: MapMan bin assignment (PLAZA 5.0)

Solute transport > primary active transport > ABC superfamily > ABC2 family > subfamily ABCA transporter (5):
- MBI01_g12914_MAGBIO
- MBI01_g12916_MAGBIO
- MBI01_g12919_MAGBIO
- MBI19_g13038_MAGBIO
- MBI19_g35693_MAGBIO

Solute transport > primary active transport > ABC superfamily > ABC2 family > subfamily ABCG transporter (39):
- MBI18_g39095_MAGBIO
- MBI18_g09628_MAGBIO
- MBI01_g37336_MAGBIO
- MBI02_g23395_MAGBIO
- MBI14_g31685_MAGBIO
- MBI04_g30108_MAGBIO
- MBI13_g41606_MAGBIO
- MBI07_g23236_MAGBIO
- MBI18_g23698_MAGBIO
- MBI17_g36874_MAGBIO
- MBI16_g06574_MAGBIO
- MBI04_g05154_MAGBIO
- MBI06_g27450_MAGBIO
- MBI10_g07292_MAGBIO
- MBI07_g11736_MAGBIO
- MBI03_g11907_MAGBIO
- MBI15_g38526_MAGBIO
- MBI19_g32722_MAGBIO
- MBI18_g45385_MAGBIO
- MBI01_g39228_MAGBIO
- MBI19_g32724_MAGBIO
- MBI05_g11987_MAGBIO
- MBI11_g26201_MAGBIO
- MBI01_g15501_MAGBIO
- MBI04_g39531_MAGBIO
- MBI17_g43252_MAGBIO
- MBI01_g15503_MAGBIO
- MBI01_g03582_MAGBIO
- MBI01_g03571_MAGBIO
- MBI04_g21998_MAGBIO
- MBI01_g03572_MAGBIO
- MBI04_g05156_MAGBIO
- MBI18_g12038_MAGBIO
- MBI14_g43803_MAGBIO
- MBI13_g01099_MAGBIO
- MBI06_g25993_MAGBIO
- MBI04_g43143_MAGBIO
- MBI04_g08371_MAGBIO
- MBI01_g03570_MAGBIO

Identifier: 24.1.3.2
Parent bin: Solute transport > primary active transport > ABC superfamily
Child terms with annotated genes: Solute transport > primary active transport > ABC superfamily > ABC2 family > subfamily ABCA transporter (5); Solute transport > primary active transport > ABC superfamily > ABC2 family > subfamily ABCG transporter (39)
